Organism: Chara braunii
Source: MapMan bin assignment (PLAZA 5.0)

Component SMG8 (1):
CBR_g8254

Component SMG9 (1):
CBR_g24301

MapMan bin: Protein biosynthesis > mRNA quality control > NMD Nonsense-Mediated Decay > SMG1C protein kinase complex
Identifier: 17.3.2.2
Parent bin: Protein biosynthesis > mRNA quality control > NMD Nonsense-Mediated Decay
Child terms with annotated genes: Protein biosynthesis > mRNA quality control > NMD Nonsense-Mediated Decay > SMG1C protein kinase complex > component SMG8 (1); Protein biosynthesis > mRNA quality control > NMD Nonsense-Mediated Decay > SMG1C protein kinase complex > component SMG9 (1)
